L-proline degradation into L-glutamate in Candidatus Odyssella acanthamoebae

Class: Amino-acid degradation. Proteins placed by automatic annotation (unreviewed entries).

Sub-pathway: L-glutamate from L-proline
Step 2 of 2: L-glutamate gamma-semialdehyde dehydrogenase (EC 1.2.1.88); proline dehydrogenase (EC 1.5.5.2). Genes: ID47_08090 (A0A077AWA1)
  L-glutamate 5-semialdehyde + NAD(+) + H2O = L-glutamate + NADH + 2 H(+) [RHEA:30235]
  L-proline + a quinone = (S)-1-pyrroline-5-carboxylate + a quinol + H(+) [RHEA:23784]
